A KEGG organism pathway
Organism: Borrelia turicatae (Prokaryotes > Bacteria > Spirochaetota > Borrelia)
The steps and any description are KEGG's general ones. This genome's genes are matched to them by orthology.

Reactions
* L-Selenocysteine => L-Alanine + Hydrogen selenide. L-Selenocysteine + Reduced acceptor <=> Hydrogen selenide + L-Alanine + Acceptor (R03599, EC 4.4.1.16). Catalysed by cysteine desulfurase / selenocysteine lyase: BT0084.
* L-Selenomethionine => Selenomethionyl-tRNA(Met). ATP + L-Selenomethionine + tRNA(Met) <=> AMP + Diphosphate + Selenomethionyl-tRNA(Met) (R04773, EC 6.1.1.10). Catalysed by methionyl-tRNA synthetase: BT0587.
* Selenite => Hydrogen selenide. Hydrogen selenide + 3 NADP+ + 3 H2O <=> Selenite + 3 NADPH + 5 H+ (R03596, EC 1.8.1.9). Catalysed by thioredoxin reductase (NADPH): BT0515.
* Methylselenic acid => Methaneselenol. 2 NADPH + 2 H+ + Methylselenic acid <=> 2 NADP+ + 2 H2O + Methaneselenol (R09372, EC 1.8.1.9). Catalysed by thioredoxin reductase (NADPH): BT0515.

The pathway described above: Selenocompound metabolism - Borrelia turicatae
KEGG pathway btu00450
Class: Metabolism > Metabolism of other amino acids
